One subsystem of KBase model GCF_000754265.1, a genome-scale metabolic model of Candidatus Palibaumannia cicadellinicola: 11 reactions and 4 genes.
The model file names no subsystems; reactions are grouped by the subsystem or pathway that their identifiers have in BiGG, VMH, KEGG or MetaCyc, so a group may be only a fragment of its pathway.

- H2O + O2 + L-Aspartate => NH3 + H2O2 + Oxaloacetate in the cytosol. L-Aspartic acid:oxygen oxidoreductase (deaminating) (EC 1.4.3.16, 1.4.3.2), encoded by IM45_RS03380. KEGG R00357.
- 2-Oxoglutarate + L-Aspartate <=> L-Glutamate + Oxaloacetate in the cytosol. L-Aspartate:2-oxoglutarate aminotransferase (EC 2.6.1.1), encoded by IM45_RS02270. KEGG R00355.
- L-Glutamine + D-fructose-6-phosphate <=> L-Glutamate + D-Glucosamine phosphate in the cytosol. L-glutamine:D-fructose-6-phosphate isomerase (deaminating) (EC 2.6.1.16), encoded by IM45_RS00770. KEGG R00768.
- NADH + L-Glutamate + H+ => 2 H2O + NAD + 1-Pyrroline-5-carboxylate in the cytosol. (S)-1-pyrroline-5-carboxylate:NAD+ oxidoreductase (EC 1.5.1.12), no gene assigned. KEGG R00707.
- ATP + NH3 + L-Glutamate => ADP + Phosphate + L-Glutamine + H+ in the cytosol. L-Glutamate:ammonia ligase (ADP-forming) (EC 6.3.1.2), no gene assigned. KEGG R00253.
- L-Aspartate <=> NH3 + Fumarate in the cytosol. L-Aspartate ammonia-lyase (EC 3.5.1.38, 4.3.1.1), encoded by IM45_RS03260. KEGG R00490.
- NADH + NH3 + Pyruvate + H+ => H2O + NAD + L-Alanine in the cytosol. L-Alanine:NAD+ oxidoreductase (deaminating) (EC 1.4.1.1), no gene assigned. KEGG R00396.
- NADH + NH3 + 2-Oxoglutarate + H+ => H2O + NAD + L-Glutamate in the cytosol. L-Glutamate:NAD+ oxidoreductase (deaminating) (EC 1.4.1.2, 1.4.1.3, 1.4.1.4), no gene assigned. KEGG R00243.
- ATP + NH3 + L-Aspartate => PPi + AMP + 2 H+ + L-Asparagine in the cytosol. L-Aspartate:ammonia ligase (AMP-forming) (EC 6.3.1.1, 6.3.5.4), no gene assigned. KEGG R00483.
- ATP + L-Aspartate + Citrulline => PPi + AMP + 2 H+ + L-Argininosuccinate in the cytosol. L-Citrulline:L-aspartate ligase (AMP-forming) (EC 6.3.4.5), no gene assigned. KEGG R01954.
- L-Argininosuccinate => L-Arginine + Fumarate in the cytosol. 2-(Nomega-L-arginino)succinate arginine-lyase (fumarate-forming) (EC 4.3.2.1), no gene assigned. KEGG R01086.

Subsystem: Alanine, aspartate and glutamate metabolism